Phosphatidylglycerol biosynthesis in Pyricularia oryzae 70-15

Class: Phospholipid metabolism. Proteins placed by automatic annotation (unreviewed entries).

Sub-pathway: phosphatidylglycerol from CDP-diacylglycerol
Step 1 of 2: CDP-diacylglycerol--glycerol-3-phosphate 1-phosphatidyltransferase (EC 2.7.8.5). Genes: MGG_07543 (G4N233)
  a CDP-1,2-diacyl-sn-glycerol + sn-glycerol 3-phosphate = a 1,2-diacyl-sn-glycero-3-phospho-(1'-sn-glycero-3'-phosphate) + CMP + H(+) [RHEA:12593]
